Ligases: forming carbon-nitrogen bonds (EC 6.3) in the metabolic network seed_Seed272561_1 of Chlamydia trachomatis serovar D (strain ATCC VR-885 / DSM 19411 / UW-3/Cx)

- L-Glutamate:ammonia ligase (ADP-forming) (rxn00187): ATP + NH4(+) + L-glutamate => ADP + H(+) + L-glutamine + phosphate [cytoplasm]. EC 6.3.1.2
- Tetrahydrofolate:L-glutamate gamma-ligase (ADP-forming) (rxn00689): (6S)-5,6,7,8-tetrahydrofolate + ATP + 2 H(+) + L-glutamate => tetrahydrofolyl-poly(glutamic acid) macromolecule + ADP + phosphate [cytoplasm]. Genes: peg.626. EC 6.3.2.17
- ATP:lipoate adenylyltransferase (rxn07584): diphosphate + (R)-lipoyl-5'-AMP <=> ATP + (R)-lipoate + H(+) [cytoplasm]. Genes: peg.288. EC 6.3.1.20
- UDP-N-acetylmuramoyl-L-alanyl-D-glutamyl-meso-2,6-diaminoheptanedioate:D-alanyl-D-alanine ligase(ADP-forming) (rxn03164): D-alanyl-D-alanine + ATP + UDP-N-acetyl-alpha-D-muramoyl-L-alanyl-gamma-D-glutamyl-meso-2,6-diaminopimelate => ADP + UDP-N-acetylmuramoyl-L-alanyl-D-glutamyl-6-carboxy-L-lysyl-D-alanyl- D-alanine + phosphate [cytoplasm]. Genes: peg.773. EC 6.3.2.10
- UDP-N-acetylmuramate:L-alanine ligase (ADP-forming) (rxn02286): L-alanine + UDP-N-acetyl-alpha-D-muramate + ATP => ADP + H(+) + UDP-N-acetyl-alpha-D-muramoyl-L-alanine + phosphate [cytoplasm]. Genes: peg.779. EC 6.3.2.8
- biotin-carboxyl-carrier-protein:carbon-dioxide ligase (ADP-forming) (rxn06672): hydrogencarbonate + ATP + Holo-[carboxylase] <=> ADP + Carboxybiotin-carboxyl-carrier protein + phosphate [cytoplasm]. Genes: (peg.124 and peg.125 and peg.35) or (peg.124 and peg.125 and peg.742). EC 6.3.4.14
- 5-Formyltetrahydrofolate cyclo-ligase (ADP-forming) (rxn01653): (6S)-5-formyl-5,6,7,8-tetrahydrofolate + ATP => ADP + (6R)-5,10-methenyltetrahydrofolate + phosphate [cytoplasm]. Genes: peg.665. EC 6.3.3.2
- UTP:ammonia ligase (ADP-forming) (rxn00410): UTP + ATP + NH4(+) <=> CTP + ADP + 2 H(+) + phosphate [cytoplasm]. Genes: peg.185. EC 6.3.4.2
- D-alanine:D-alanine ligase (ADP-forming) (rxn00851): 2 D-alanine + ATP => ADP + D-alanyl-D-alanine + H(+) + phosphate [cytoplasm]. Genes: peg.779. EC 6.3.2.4
- biotin:CoA ligase (AMP-forming) (rxn00792): biotinyl-5'-AMP + diphosphate => ATP + biotin + H(+) [cytoplasm]. Genes: peg.742 or peg.35. EC 6.3.4.15, 6.3.4.10, 6.3.4.11, 6.3.4.9
- UTP:L-glutamine amido-ligase (ADP-forming) (rxn00412): UTP + ATP + L-glutamine + H2O => CTP + ADP + 2 H(+) + L-glutamate + phosphate [cytoplasm]. Genes: peg.185. EC 6.3.4.2
- Formate:tetrahydrofolate ligase (ADP-forming) (rxn00690): (6S)-5,6,7,8-tetrahydrofolate + ATP + formate <=> ADP + (6R)-10-formyltetrahydrofolate + phosphate [cytoplasm]. EC 6.3.4.3
- UDP-N-acetylmuramoyl-L-alanyl-D-glutamate:(L)-meso-2,6-diaminoheptanedioate gamma-ligase (ADP-forming) (rxn02011): ATP + UDP-N-acetyl-alpha-D-muramoyl-L-alanyl-D-glutamate + meso-2,6-diaminopimelate => ADP + UDP-N-acetyl-alpha-D-muramoyl-L-alanyl-gamma-D-glutamyl-meso-2,6-diaminopimelate + H(+) + phosphate [cytoplasm]. Genes: peg.272. EC 6.3.2.13
- UDP-N-acetylmuramoyl-L-alanine:D-glutamate ligase(ADP-forming) (rxn02008): ATP + D-glutamate + UDP-N-acetyl-alpha-D-muramoyl-L-alanine => ADP + UDP-N-acetyl-alpha-D-muramoyl-L-alanyl-D-glutamate + H(+) + phosphate [cytoplasm]. Genes: peg.775. EC 6.3.2.9
